Organism: Chromohalobacter beijerinckii. Proteins placed by automatic annotation (unreviewed entries).

Sub-pathway: malonyl-CoA from acetyl-CoA
Step 1 of 1: biotin carboxylase (EC 6.3.4.14). Genes: BTW10_13675 (A0A1Q8TAN3)
  N(6)-biotinyl-L-lysyl-[protein] + hydrogencarbonate + ATP = N(6)-carboxybiotinyl-L-lysyl-[protein] + ADP + phosphate + H(+) [RHEA:13501]
Step 1 of 1: acetyl-CoA carboxytransferase (EC 2.1.3.15). Genes: accA (BTW10_02040, A0A1Q8TGL9), accD (BTW10_01110, A0A1Q8TH42)
  N(6)-carboxybiotinyl-L-lysyl-[protein] + acetyl-CoA = N(6)-biotinyl-L-lysyl-[protein] + malonyl-CoA [RHEA:54728]

Pathway: malonyl-CoA biosynthesis (lipid metabolism) in Chromohalobacter beijerinckii.
